GMP biosynthesis in Aequorivita antarctica

Class: Purine metabolism. Proteins placed by automatic annotation (unreviewed entries).

Sub-pathway: GMP from XMP (L-Gln route)
Step 1 of 1: GMP synthase (glutamine-hydrolyzing) (EC 6.3.5.2). Genes: guaA (ESU54_13720, A0A5C6YXG8)
  XMP + L-glutamine + ATP + H2O = GMP + L-glutamate + AMP + diphosphate + 2 H(+) [RHEA:11680]
